Trehalose biosynthesis in Mycobacterium avium subsp. hominissuis

Class: Glycan biosynthesis. Proteins placed by automatic annotation (unreviewed entries).

Member: trehalose-phosphatase (EC 3.1.3.12). Genes: otsB (DFS55_04795, A0A2A3L0M4)
  alpha,alpha-trehalose 6-phosphate + H2O = alpha,alpha-trehalose + phosphate [RHEA:23420]
Other members. Genes: treZ (DFS55_10555, A0A2A3LE09)
